Heme O biosynthesis in Cupriavidus nantongensis

Class: Porphyrin-containing compound metabolism. Proteins placed by automatic annotation (unreviewed entries).

Sub-pathway: heme O from protoheme
Step 1 of 1: heme o synthase (EC 2.5.1.141). Genes: ctaB (A2G96_02890, A0A142JFA9)
  heme b + (2E,6E)-farnesyl diphosphate + H2O = Fe(II)-heme o + diphosphate [RHEA:28070]
